Pathway: Glycine, serine and threonine metabolism - Erysipelothrix larvae
KEGG pathway erl00260
Organism: Erysipelothrix larvae (Prokaryotes > Bacteria > other Bacillota > Erysipelothrix)
Derived from the reference map by orthology, which does not show that the pathway is active here.
Class: Metabolism > Amino acid metabolism

[Threonine biosynthesis, aspartate => homoserine => threonine (module M00018, complete in this genome)]
1. L-Aspartate => 4-Phospho-L-aspartate. ATP + L-Aspartate <=> ADP + 4-Phospho-L-aspartate (R00480, EC 2.7.2.4). Catalysed by aspartate kinase: AOC36_04480.
2. 4-Phospho-L-aspartate => L-Aspartate 4-semialdehyde. L-Aspartate 4-semialdehyde + Orthophosphate + NADP+ <=> 4-Phospho-L-aspartate + NADPH + H+ (R02291, EC 1.2.1.11). Catalysed by aspartate-semialdehyde dehydrogenase: AOC36_04485.
3. L-Aspartate 4-semialdehyde <=> L-Homoserine. L-Homoserine + NAD+ <=> L-Aspartate 4-semialdehyde + NADH + H+ (R01773, EC 1.1.1.3). Catalysed by homoserine dehydrogenase: AOC36_04475. Alternatively: L-Homoserine + NADP+ <=> L-Aspartate 4-semialdehyde + NADPH + H+ (R01775, EC 1.1.1.3). Catalysed by homoserine dehydrogenase: AOC36_04475.
4. L-Homoserine => O-Phospho-L-homoserine. ATP + L-Homoserine <=> ADP + O-Phospho-L-homoserine (R01771, EC 2.7.1.39). Catalysed by homoserine kinase: AOC36_04460.
5. O-Phospho-L-homoserine => L-Threonine. O-Phospho-L-homoserine + H2O <=> L-Threonine + Orthophosphate (R01466, EC 4.2.3.1). Catalysed by threonine synthase: AOC36_04465.

[Glycine cleavage system (module M00621, complete in this genome)]
1. Glycine + Lipoylprotein <=> [Protein]-S8-aminomethyldihydrolipoyllysine + CO2 (R03425, EC 1.4.4.2). Catalysed by glycine cleavage system P protein (glycine dehydrogenase) subunit 1: AOC36_10240; glycine cleavage system P protein (glycine dehydrogenase) subunit 2: AOC36_10235.
2. [Protein]-S8-aminomethyldihydrolipoyllysine + Tetrahydrofolate <=> Dihydrolipoylprotein + 5,10-Methylenetetrahydrofolate + Ammonia (R04125, EC 2.1.2.10). Catalysed by glycine cleavage system T protein (aminomethyltransferase): AOC36_10250.
3. Dihydrolipoylprotein => Lipoylprotein. Dihydrolipoylprotein + NAD+ <=> Lipoylprotein + NADH + H+ (R03815, EC 1.8.1.4). Catalysed by dihydrolipoyl dehydrogenase: AOC36_03650, AOC36_03900.
4. From the substrate of step 2: Glycine + Tetrahydrofolate => Ammonia + 5,10-Methylenetetrahydrofolate. Glycine + Tetrahydrofolate + NAD+ <=> 5,10-Methylenetetrahydrofolate + Ammonia + CO2 + NADH + H+ (R01221, EC 1.4.1.27). Catalysed by glycine cleavage system P protein (glycine dehydrogenase) subunit 1: AOC36_10240; glycine cleavage system P protein (glycine dehydrogenase) subunit 2: AOC36_10235; dihydrolipoyl dehydrogenase: AOC36_03650, AOC36_03900; glycine cleavage system T protein (aminomethyltransferase): AOC36_10250; glycine cleavage system H protein: AOC36_10245.

[Further reactions]
  Glycine <=> L-Serine. 5,10-Methylenetetrahydrofolate + Glycine + H2O <=> Tetrahydrofolate + L-Serine (R00945, EC 2.1.2.1). Catalysed by glycine hydroxymethyltransferase: glyA (AOC36_11035).
  L-Serine => Pyruvate. L-Serine <=> Pyruvate + Ammonia (R00220, EC 4.3.1.17). Catalysed by L-serine dehydratase: AOC36_02255, AOC36_02260.
  D-Glycerate => 2-Phospho-D-glycerate. D-Glycerate + ATP <=> 2-Phospho-D-glycerate + ADP (R08572, EC 2.7.1.165). Catalysed by glycerate 2-kinase: AOC36_01980.
  2-Phospho-D-glycerate <=> 3-Phospho-D-glycerate (R01518, EC 5.4.2.11, 5.4.2.12). Catalysed by 2,3-bisphosphoglycerate-dependent phosphoglycerate mutase: gpmA (AOC36_03445); 2,3-bisphosphoglycerate-independent phosphoglycerate mutase: AOC36_04235.

[Modules complete in this genome]
  Threonine biosynthesis, aspartate => homoserine => threonine (M00018)
  Glycine cleavage system (M00621)
